L-methionine biosynthesis via de novo pathway in Rhizophagus irregularis DAOM 197198w

Class: Amino-acid biosynthesis. Proteins placed by automatic annotation (unreviewed entries).

Sub-pathway: L-homoserine from L-aspartate
Step 2 of 3: aspartate-semialdehyde dehydrogenase (EC 1.2.1.11). Genes: RirG_185090 (A0A015JXN1)
  L-aspartate 4-semialdehyde + phosphate + NADP(+) = 4-phospho-L-aspartate + NADPH + H(+) [RHEA:24284]
Step 3 of 3: homoserine dehydrogenase (EC 1.1.1.3). Genes: RirG_048050 (A0A015L4W4)
  L-homoserine + NADP(+) = L-aspartate 4-semialdehyde + NADPH + H(+) [RHEA:15761]

Not placed at a step:
Other members. Genes: RirG_103560 (A0A015JGJ6), RirG_061560 (A0A015N2D8)
